# Cell wall organisation > hemicellulose > xyloglucan > biosynthesis > 1,6-alpha-xylosyltransferase (XXT)

Organism: Elaeis guineensis
Source: MapMan bin assignment (PLAZA 5.0)

Genes assigned to this bin (4):
p5.00_sc00070_p0049, p5.00_sc00156_p0014, p5.00_sc00362_p0013, p5.00_sc00389_p0032

Identifier: 21.2.1.1.2
Parent bin: Cell wall organisation > hemicellulose > xyloglucan > biosynthesis
